MapMan bin: Cellular respiration > oxidative phosphorylation > NADH dehydrogenase complex > non-core modules > beta subcomplex > component NDUFB10/PDSW
Species: Solanum lycopersicum
Database: MapMan bin assignment (MapMan store resource 539)
Identifier: 2.4.1.4.2.9
Parent bin: Cellular respiration > oxidative phosphorylation > NADH dehydrogenase complex > non-core modules > beta subcomplex

Genes assigned to this bin (1):
- Solyc12g036790
